Organism: Capsella grandiflora
Source: CgrandifloraCyc enzyme list, placed on PMN pathways by enzyme name (computationally predicted pathway/genome database)

Steps:
1. a (2R,3S,4S)-leucoanthocyanidin + 2-oxoglutarate + dioxygen => a (4S)- 2,3-dehydroflavan-3,4-diol + succinate + CO2 + H2O (EC 1.14.20.4)
   enzyme: anthocyanidin synthase, encoded by Cagra.1504s0061, Cagra.1655s0052, Cagra.6745s0002, Cagra.3528s0013
2. a (4S)- 2,3-dehydroflavan-3,4-diol + H+ => an anthocyanidin with a 3-hydroxy group + H2O (spontaneous)
3. an anthocyanidin with a 3-hydroxy group + 2 NAD(P)H + H+ => a (2R,3R)-flavan-3-ol + 2 NAD(P)+ (EC 1.3.1.77)
   enzyme: anthocyanidin reductase, encoded by Cagra.8164s0009
4. a (2R,3R)-flavan-3-ol + UDP-α-D-glucose => a (2R,3R)-flavan-3-ol-3'-O-glucoside + UDP + H+ (EC 2.4.1)
   no enzyme is linked to this step in the database
5. a (2R,3S,4S)-leucoanthocyanidin + NADPH + H+ => a (2R,3S)-flavan-3-ol + NADP+ + H2O (EC 1.17.1.3)
   no enzyme is linked to this step in the database
6. a (2R,3S)-flavan-3-ol + UDP-α-D-glucose => a (2R,3S)-flavan-3-ol-3'-O-glucoside + UDP + H+ (EC 2.4.1)
   no enzyme is linked to this step in the database
7. a (2R,3R)-flavan-3-ol-3'-O-glucoside + a (2R,3S)-flavan-3-ol-3'-O-glucoside + dioxygen => a proanthocyanidin + 2 H2O + 2 β-D-glucopyranose
   no enzyme is linked to this step in the database
   follows step 4

Genes (5): Cagra.1504s0061, Cagra.1655s0052, Cagra.6745s0002, Cagra.3528s0013, Cagra.8164s0009

This is the pathway proanthocyanidins biosynthesis from flavanols

Identifier: PWY-641
Pathway class: Proanthocyanidin Biosynthesis
Linked pathways: an anthocyanidin -> anthocyanin biosynthesis; (2R,3S,4S)-leucocyanidin -> leucopelargonidin and leucocyanidin biosynthesis; (2R,3S,4S)-leucopelargonidin -> leucopelargonidin and leucocyanidin biosynthesis
Evidence in the reference record: experimental
References: PMID 12376625, 12368498, 11549766, 11283341

Summary (from the reference record of this pathway):
Proanthocyanin biosynthesis occurs in Arabidopsis mainly in the seed coat. Proanthocyanidin is a condensed tannin, or polymeric flavonol.
